Fatty acid biosynthesis in Allotamlana fucoidanivorans

Class: Lipid metabolism. Proteins placed by automatic annotation (unreviewed entries).

Member: beta-ketoacyl-[acyl-carrier-protein] synthase III (EC 2.3.1.180). Genes: fabH (FGF67_05360, A0A5C4SPK5), fabH (FGF67_01025, A0A5C4SRS7)
  malonyl-[ACP] + acetyl-CoA + H(+) = 3-oxobutanoyl-[ACP] + CO2 + CoA [RHEA:12080]
Member: 3-oxoacyl-[acyl-carrier-protein] reductase (EC 1.1.1.100). Genes: fabG (FGF67_02075, A0A5C4SQ93)
  a (3R)-hydroxyacyl-[ACP] + NADP(+) = a 3-oxoacyl-[ACP] + NADPH + H(+) [RHEA:17397]
Member: beta-ketoacyl-[acyl-carrier-protein] synthase I (EC 2.3.1.41); beta-ketoacyl-[acyl-carrier-protein] synthase II (EC 2.3.1.179). Genes: fabF (FGF67_01280, A0A5C4SSE0)
  a fatty acyl-[ACP] + malonyl-[ACP] + H(+) = a 3-oxoacyl-[ACP] + holo-[ACP] + CO2 [RHEA:22836]
  (9Z)-hexadecenoyl-[ACP] + malonyl-[ACP] + H(+) = 3-oxo-(11Z)-octadecenoyl-[ACP] + holo-[ACP] + CO2 [RHEA:55040]
Other members. Genes: accB (FGF67_01030, A0A5C4SS90), acpP (FGF67_01275, A0A5C4SU91)
